Organism: Candidatus Erwinia dacicola. Proteins placed by automatic annotation (unreviewed entries).

Sub-pathway: protoheme from protoporphyrin-IX
Step 1 of 1: protoporphyrin ferrochelatase (EC 4.98.1.1); coproporphyrin ferrochelatase (EC 4.99.1.9). Genes: hemH (ACZ87_02567, A0A1E7YXU6)
  heme b + 2 H(+) = protoporphyrin IX + Fe(2+) [RHEA:22584]
  Fe-coproporphyrin III + 2 H(+) = coproporphyrin III + Fe(2+) [RHEA:49572]

Not placed at a step:
Other members. Genes: ACZ87_00628 (A0A1E7Z0I4)

Pathway: protoheme biosynthesis (porphyrin-containing compound metabolism) in Candidatus Erwinia dacicola.
